UDP-alpha-D-xylose biosynthesis in Saccharicrinis carchari

Class: Nucleotide-sugar biosynthesis. Proteins placed by automatic annotation (unreviewed entries).

Other members. Genes: SAMN06265379_101334 (A0A521AQR6)
